# Solute transport > carrier-mediated transport > DMT superfamily > solute transporter (NIPA)

Organism: Pisum sativum
Source: MapMan bin assignment (PLAZA 5.0)

Genes assigned to this bin (9):
Psat5g100520, Psat2g019200, Psat7g072960, Psat5g058040, Psat1g221760, Psat6g021480, Psat1g014640, Psat7g174480, Psat7g042600

Identifier: 24.2.1.4
Parent bin: Solute transport > carrier-mediated transport > DMT superfamily
